Guanine degradation in Nitrosomonas aestuarii

Class: Purine metabolism. Proteins placed by automatic annotation (unreviewed entries).

Sub-pathway: xanthine from guanine
Step 1 of 1: guanine deaminase (EC 3.5.4.3). Genes: SAMN05216302_100817 (A0A1I4A4B5)
  guanine + H2O + H(+) = xanthine + NH4(+) [RHEA:14665]
